Organism: Beta vulgaris subsp. vulgaris
Source: MapMan bin assignment (MapMan store resource 534)

Genes assigned to this bin (1):
- bv1_010330_akxd

MapMan bin: Chromatin organisation > post-translational histone modification > PRC1 bifunctional histone ubiquitination and methylation reader complex > core components > LHP1 modification reader activity > substrate(LHP1) adaptor of regulatory CUL3-BTB ubiquitin ligase
Identifier: 12.3.4.1.3.3
Parent bin: Chromatin organisation > post-translational histone modification > PRC1 bifunctional histone ubiquitination and methylation reader complex > core components > LHP1 modification reader activity
